23S rRNA modification in Chitinophaga agri H33E-04

Genome GCF_010093065.1 (Bacteroidota); 4 of 12 orthologous groups present.

- RlmH, 23S rRNA pseudoU1915 N3-methylase RlmH (COG1576; EC 2.1.1.177): GWR21_RS04655 (WP_162330610.1, 157 aa)
  pseudouridine(1915) in 23S rRNA + S-adenosyl-L-methionine = N(3)-methylpseudouridine(1915) in 23S rRNA + S-adenosyl-L-homocysteine + H(+)
- RlmK, 23S rRNA G2069 N7-methylase RlmK or C1962 C5-methylase RlmI (COG1092; EC 2.1.1.264): GWR21_RS13860 (WP_162332323.1, 390 aa), GWR21_RS13875 (WP_162335718.1, 315 aa)
  guanosine(2069) in 23S rRNA + S-adenosyl-L-methionine = N(2)-methylguanosine(2069) in 23S rRNA + S-adenosyl-L-homocysteine + H(+)
- RlmN, 23S rRNA A2503 and tRNA A37 adenine C2-methylase RlmN (COG0820; EC 2.1.1.192): GWR21_RS21600 (WP_162333756.1, 347 aa)
  (1) adenosine(2503) in 23S rRNA + 2 reduced [2Fe-2S]-[ferredoxin] + 2 S-adenosyl-L-methionine = 2-methyladenosine(2503) in 23S rRNA + 5'-deoxyadenosine + L-methionine + 2 oxidized [2Fe-2S]-[ferredoxin] + S-adenosyl-L-homocysteine. (2) adenosine(37) in tRNA + 2 reduced [2Fe-2S]-[ferredoxin] + 2 S-adenosyl-L-methionine = 2-methyladenosine(37) in tRNA + 5'-deoxyadenosine + L-methionine + 2 oxidized [2Fe-2S]-[ferredoxin] + S-adenosyl-L-homocysteine
- RluA, 23S rRNA- or tRNA-specific pseudouridine synthase RluA (COG0564; EC 5.4.99.28;EC 5.4.99.29): GWR21_RS06095 (WP_162330870.1, 562 aa), GWR21_RS21590 (WP_162333755.1, 247 aa), GWR21_RS24990 (WP_202928990.1, 356 aa)
  uridine(32) in tRNA = pseudouridine(32) in tRNA; uridine(746) in 23S rRNA = pseudouridine(746) in 23S rRNA
Not found in this genome: RlmE (COG0293), RlmF (COG3129), RlmJ (COG2961), RlmL (COG0116), RlmM (COG2933), RlhA (COG0826), MrnC (COG1939), YhaM (COG3481)
